Organism: Candidatus Phycorickettsia trachydisci. Proteins placed by automatic annotation (unreviewed entries).

Sub-pathway: 3-deoxy-D-manno-octulosonate from D-ribulose 5-phosphate
Step 2 of 3: 3-deoxy-8-phosphooctulonate synthase (EC 2.5.1.55). Genes: kdsA (phytr_2950, A0A2P1P7L0)
  D-arabinose 5-phosphate + phosphoenolpyruvate + H2O = 3-deoxy-alpha-D-manno-2-octulosonate-8-phosphate + phosphate [RHEA:14053]

Pathway: 3-deoxy-D-manno-octulosonate biosynthesis (carbohydrate biosynthesis) in Candidatus Phycorickettsia trachydisci.
